Organism: Pseudomonas caspiana. Proteins placed by automatic annotation (unreviewed entries).

Member: starch synthase (EC 2.4.1.21). Genes: glgA (AUC60_00775, A0A1Y3PFU0)
  [(1->4)-alpha-D-glucosyl](n) + ADP-alpha-D-glucose = [(1->4)-alpha-D-glucosyl](n+1) + ADP + H(+) [RHEA:18189]
Other members. Genes: glgB (AUC60_00335, A0A1Y3P755)

Pathway: glycogen biosynthesis (glycan biosynthesis) in Pseudomonas caspiana.
